MapMan bin: Coenzyme metabolism > prenylquinone biosynthesis > solanesyl diphosphate synthase activities > trans-long-chain prenyl diphosphate synthase (PPPS)
Species: Zostera marina
Database: MapMan bin assignment (PLAZA 5.0)
Identifier: 7.8.2.2
Parent bin: Coenzyme metabolism > prenylquinone biosynthesis > solanesyl diphosphate synthase activities

Genes assigned to this bin (1):
- Zosma04g02050
